A KEGG organism pathway
Organism: Desulfofundulus kuznetsovii (Prokaryotes > Bacteria > Clostridia > Desulfofundulus)
Genes are placed on KEGG's reference pathway by orthology. The organism may not use every step.

[Reactions]
- 4-Aminobutanoate <=> Succinate semialdehyde. 4-Aminobutanoate + 2-Oxoglutarate <=> Succinate semialdehyde + L-Glutamate (R01648, EC 2.6.1.19). Catalysed by 4-aminobutyrate aminotransferase / (S)-3-amino-2-methylpropionate transaminase / 5-aminovalerate transaminase: Desku_2983.
- L-Glutamate <=> Ammonia + 2-Oxoglutarate. L-Glutamate + NAD+ + H2O <=> 2-Oxoglutarate + Ammonia + NADH + H+ (R00243, EC 1.4.1.2). Catalysed by glutamate dehydrogenase: Desku_2985, Desku_3189.
- L-Glutamate <=> Ammonia + 2-Oxoglutarate. L-Glutamate + NADP+ + H2O <=> 2-Oxoglutarate + Ammonia + NADPH + H+ (R00248, EC 1.4.1.13). Catalysed by glutamate synthase (NADPH) small chain: Desku_1936.
- L-Glutamine + 2-Oxoglutarate => L-Glutamate. 2 L-Glutamate + NADP+ <=> L-Glutamine + 2-Oxoglutarate + NADPH + H+ (R00114, EC 1.4.1.13). Catalysed by glutamate synthase (NADPH) small chain: Desku_1936.
- L-Glutamate => L-Glutamine. ATP + L-Glutamate + Ammonia <=> ADP + Orthophosphate + L-Glutamine (R00253, EC 6.3.1.2). Catalysed by glutamine synthetase: Desku_0527, Desku_0530, Desku_0531.
- L-Glutamine => Ammonia + L-Glutamate. L-Glutamine + H2O <=> L-Glutamate + Ammonia (R00256, EC 3.5.1.2, 6.3.5.5). Catalysed by carbamoyl-phosphate synthase large subunit: Desku_0349, Desku_1286, Desku_1736; carbamoyl-phosphate synthase small subunit: Desku_1285; phosphoribosylformylglycinamidine synthase subunit PurQ / glutaminase: Desku_1533.
- L-Glutamine => Carbamoyl phosphate. 2 ATP + L-Glutamine + HCO3- + H2O <=> 2 ADP + Orthophosphate + L-Glutamate + Carbamoyl phosphate (R00575, EC 6.3.5.5). Catalysed by carbamoyl-phosphate synthase large subunit: Desku_0349, Desku_1286, Desku_1736; carbamoyl-phosphate synthase small subunit: Desku_1285.
- 2-Oxoglutaramate => 2-Oxoglutarate. 2-Oxoglutaramate + H2O <=> 2-Oxoglutarate + Ammonia (R00269, EC 3.5.1.3). Catalysed by omega-amidase: Desku_0496.
- L-Glutamine => D-Glucosamine 6-phosphate. L-Glutamine + D-Fructose 6-phosphate <=> L-Glutamate + D-Glucosamine 6-phosphate (R00768, EC 2.6.1.16). Catalysed by glutamine---fructose-6-phosphate transaminase (isomerizing): Desku_2879.
- L-Glutamine => 5-Phosphoribosylamine. 5-Phosphoribosylamine + Diphosphate + L-Glutamate <=> L-Glutamine + 5-Phospho-alpha-D-ribose 1-diphosphate + H2O (R01072, EC 2.4.2.14). Catalysed by amidophosphoribosyltransferase: Desku_1699.
- (S)-1-Pyrroline-5-carboxylate <=> L-Glutamate. (S)-1-Pyrroline-5-carboxylate + NAD+ + 2 H2O <=> L-Glutamate + NADH + H+ (R00707, EC 1.2.1.88). Catalysed by 1-pyrroline-5-carboxylate dehydrogenase: Desku_2682.
- (S)-1-Pyrroline-5-carboxylate <=> L-Glutamate. (S)-1-Pyrroline-5-carboxylate + NADP+ + 2 H2O <=> L-Glutamate + NADPH + H+ (R00708, EC 1.2.1.88). Catalysed by 1-pyrroline-5-carboxylate dehydrogenase: Desku_2682.
- 2-Oxosuccinamate => Oxaloacetate. 2-Oxosuccinamate + H2O <=> Oxaloacetate + Ammonia (R00348, EC 3.5.1.3). Catalysed by omega-amidase: Desku_0496.
- L-Aspartate <=> Oxaloacetate. L-Aspartate + 2-Oxoglutarate <=> Oxaloacetate + L-Glutamate (R00355, EC 2.6.1.1). Catalysed by aspartate aminotransferase: Desku_1302; aspartate aminotransferase: Desku_1268.
- L-Aspartate => Oxaloacetate. L-Aspartate + H2O + Oxygen <=> Oxaloacetate + Ammonia + Hydrogen peroxide (R00357, EC 1.4.3.16). Catalysed by L-aspartate oxidase: Desku_3228.
- L-Aspartate => Fumarate. L-Aspartate <=> Fumarate + Ammonia (R00490, EC 4.3.1.1). Catalysed by aspartate ammonia-lyase: Desku_2319.
- L-Aspartate <=> L-Asparagine. ATP + L-Aspartate + L-Glutamine + H2O <=> AMP + Diphosphate + L-Asparagine + L-Glutamate (R00578, EC 6.3.5.4). Catalysed by asparagine synthase (glutamine-hydrolysing): Desku_3542.
- L-Aspartate => N6-(1,2-Dicarboxyethyl)-AMP. GTP + IMP + L-Aspartate <=> GDP + Orthophosphate + N6-(1,2-Dicarboxyethyl)-AMP (R01135, EC 6.3.4.4). Catalysed by adenylosuccinate synthase: Desku_3543.
- N6-(1,2-Dicarboxyethyl)-AMP => Fumarate. N6-(1,2-Dicarboxyethyl)-AMP <=> Fumarate + AMP (R01083, EC 4.3.2.2). Catalysed by adenylosuccinate lyase: Desku_1701.
- L-Aspartate => N-Carbamoyl-L-aspartate. Carbamoyl phosphate + L-Aspartate <=> Orthophosphate + N-Carbamoyl-L-aspartate (R01397, EC 2.1.3.2). Catalysed by aspartate carbamoyltransferase catalytic subunit: Desku_1283.
- L-Aspartate => N-(L-Arginino)succinate. ATP + L-Citrulline + L-Aspartate <=> AMP + Diphosphate + N-(L-Arginino)succinate (R01954, EC 6.3.4.5). Catalysed by argininosuccinate synthase: Desku_0352.
- N-(L-Arginino)succinate => Fumarate. N-(L-Arginino)succinate <=> Fumarate + L-Arginine (R01086, EC 4.3.2.1). Catalysed by argininosuccinate lyase: Desku_2895.

Name of this pathway: Alanine, aspartate and glutamate metabolism - Desulfofundulus kuznetsovii
KEGG pathway dku00250
Class: Metabolism > Amino acid metabolism
